Purine metabolism - Metamycoplasma arthritidis
KEGG pathway mat00230
Organism: Metamycoplasma arthritidis (Prokaryotes > Bacteria > Mycoplasmatota > Metamycoplasma)
The steps and any description are KEGG's general ones. This genome's genes are matched to them by orthology.
Class: Metabolism > Nucleotide metabolism

Reactions
* Inosine <=> Hypoxanthine. Inosine + Orthophosphate <=> Hypoxanthine + alpha-D-Ribose 1-phosphate (R01863, EC 2.4.2.1). Catalysed by purine-nucleoside phosphorylase: deoD (MARTH_orf237).
* AMP <=> ADP. ATP + AMP <=> 2 ADP (R00127, EC 2.7.4.3). Catalysed by adenylate kinase: adk (MARTH_orf418).
* GMP <=> GDP. ATP + GMP <=> ADP + GDP (R00332, EC 2.7.4.8). Catalysed by guanylate kinase: gmk (MARTH_orf715).
* Guanosine <=> Guanine. Guanosine + Orthophosphate <=> Guanine + alpha-D-Ribose 1-phosphate (R02147, EC 2.4.2.1). Catalysed by purine-nucleoside phosphorylase: deoD.
* D-Ribose 5-phosphate => 5-Phospho-alpha-D-ribose 1-diphosphate. ATP + D-Ribose 5-phosphate <=> AMP + 5-Phospho-alpha-D-ribose 1-diphosphate (R01049, EC 2.7.6.1). Catalysed by ribose-phosphate pyrophosphokinase: prsA (MARTH_orf112).
* 1-(5'-Phosphoribosyl)-5-amino-4-imidazolecarboxamide <=> 5-Amino-4-imidazolecarboxyamide. 1-(5'-Phosphoribosyl)-5-amino-4-imidazolecarboxamide + Diphosphate <=> 5-Amino-4-imidazolecarboxyamide + 5-Phospho-alpha-D-ribose 1-diphosphate (R04378, EC 2.4.2.7). Catalysed by adenine phosphoribosyltransferase: apt (MARTH_orf610).
* Hypoxanthine => IMP. IMP + Diphosphate <=> Hypoxanthine + 5-Phospho-alpha-D-ribose 1-diphosphate (R01132, EC 2.4.2.8). Catalysed by hypoxanthine phosphoribosyltransferase: hpt (MARTH_orf377).
* Adenine <=> Deoxyadenosine. Deoxyadenosine + Orthophosphate <=> Adenine + 2-Deoxy-D-ribose 1-phosphate (R02557, EC 2.4.2.1). Catalysed by purine-nucleoside phosphorylase: deoD.
* dAMP <=> dADP. ATP + dAMP <=> ADP + dADP (R01547, EC 2.7.4.3). Catalysed by adenylate kinase: adk.
* Deoxyinosine <=> Hypoxanthine. Deoxyinosine + Orthophosphate <=> Hypoxanthine + 2-Deoxy-D-ribose 1-phosphate (R02748, EC 2.4.2.1). Catalysed by purine-nucleoside phosphorylase: deoD.
* AMP <=> Adenine. AMP + Diphosphate <=> Adenine + 5-Phospho-alpha-D-ribose 1-diphosphate (R00190, EC 2.4.2.7). Catalysed by adenine phosphoribosyltransferase: apt.
* Adenosine <=> Adenine. Adenosine + Orthophosphate <=> Adenine + alpha-D-Ribose 1-phosphate (R01561, EC 2.4.2.1). Catalysed by purine-nucleoside phosphorylase: deoD.
* Xanthine => Xanthosine 5'-phosphate. Xanthosine 5'-phosphate + Diphosphate <=> Xanthine + 5-Phospho-alpha-D-ribose 1-diphosphate (R02142, EC 2.4.2.8). Catalysed by hypoxanthine phosphoribosyltransferase: hpt.
* Xanthosine <=> Xanthine. Xanthosine + Orthophosphate <=> Xanthine + alpha-D-Ribose 1-phosphate (R02297, EC 2.4.2.1). Catalysed by purine-nucleoside phosphorylase: deoD.
* Carbamoyl phosphate => HCO3- + Ammonia. ATP + Ammonia + HCO3- <=> ADP + Carbamoyl phosphate + H2O (R00150, EC 2.7.2.2). Catalysed by carbamate kinase: arcC (MARTH_orf130).
* Guanine => GMP. GMP + Diphosphate <=> Guanine + 5-Phospho-alpha-D-ribose 1-diphosphate (R01229, EC 2.4.2.8). Catalysed by hypoxanthine phosphoribosyltransferase: hpt.
* dGMP <=> dGDP. ATP + dGMP <=> ADP + dGDP (R02090, EC 2.7.4.8). Catalysed by guanylate kinase: gmk.
* dZMP => dZDP. dZMP + ATP <=> dZDP + ADP (R12852, EC 2.7.4.8). Catalysed by guanylate kinase: gmk.
* Deoxyguanosine <=> Guanine. Deoxyguanosine + Orthophosphate <=> Guanine + 2-Deoxy-D-ribose 1-phosphate (R01969, EC 2.4.2.1). Catalysed by purine-nucleoside phosphorylase: deoD.
* alpha-D-Ribose 1-phosphate <=> D-Ribose 5-phosphate (R01057, EC 5.4.2.2, 5.4.2.7). Catalysed by phosphoglucomutase: MARTH_orf683; phosphopentomutase: deoB (MARTH_orf033).
* 2',3'-Cyclic AMP => 3'-AMP. 2',3'-Cyclic AMP + H2O <=> 3'-AMP (R03537, EC 3.1.4.16). Catalysed by 2',3'-cyclic-nucleotide 2'-phosphodiesterase: MARTH_orf180.
* 2',3'-Cyclic GMP => Guanosine 3'-phosphate. 2',3'-Cyclic GMP + H2O <=> Guanosine 3'-phosphate (R05135, EC 3.1.4.16). Catalysed by 2',3'-cyclic-nucleotide 2'-phosphodiesterase: MARTH_orf180.

Modules complete in this genome
* PRPP biosynthesis, ribose-5P => PRPP (M00005)
